A KEGG organism pathway
Organism: Gordonia terrae (Prokaryotes > Bacteria > Actinomycetota > Gordonia)
The steps and any description are KEGG's general ones. This genome's genes are matched to them by orthology.

Reaction sequence 1:
(1) L-Glutamate => N-Acetyl-L-glutamate. Acetyl-CoA + L-Glutamate <=> CoA + N-Acetyl-L-glutamate (R00259, EC 2.3.1.1). Catalysed by amino-acid N-acetyltransferase: BCM27_11335; glutamate N-acetyltransferase / amino-acid N-acetyltransferase: BCM27_14415; N-acetylglutamate synthase: BCM27_03375.
(2) N-Acetyl-L-glutamate => N-Acetyl-L-glutamate 5-phosphate. ATP + N-Acetyl-L-glutamate <=> ADP + N-Acetyl-L-glutamate 5-phosphate (R02649, EC 2.7.2.8). Catalysed by acetylglutamate kinase: BCM27_14410.
(3) N-Acetyl-L-glutamate 5-phosphate => N-Acetyl-L-glutamate 5-semialdehyde. N-Acetyl-L-glutamate 5-semialdehyde + Orthophosphate + NADP+ <=> N-Acetyl-L-glutamate 5-phosphate + NADPH + H+ (R03443, EC 1.2.1.38). Catalysed by N-acetyl-gamma-glutamyl-phosphate reductase: BCM27_14420.
(4) N-Acetyl-L-glutamate 5-semialdehyde => N-Acetylornithine. N-Acetylornithine + 2-Oxoglutarate <=> N-Acetyl-L-glutamate 5-semialdehyde + L-Glutamate (R02283, EC 2.6.1.11). Catalysed by acetylornithine/N-succinyldiaminopimelate aminotransferase: BCM27_14405.
(5) N-Acetylornithine <=> L-Ornithine. N-Acetylornithine + L-Glutamate <=> L-Ornithine + N-Acetyl-L-glutamate (R02282, EC 2.3.1.35). Catalysed by glutamate N-acetyltransferase / amino-acid N-acetyltransferase: BCM27_14415.

Reaction sequence 2:
(1) Carbamoyl phosphate + L-Ornithine => L-Citrulline. Carbamoyl phosphate + L-Ornithine <=> Orthophosphate + L-Citrulline (R01398, EC 2.1.3.3). Catalysed by ornithine carbamoyltransferase: BCM27_14400.
(2) L-Citrulline + L-Aspartate => N-(L-Arginino)succinate. ATP + L-Citrulline + L-Aspartate <=> AMP + Diphosphate + N-(L-Arginino)succinate (R01954, EC 6.3.4.5). Catalysed by argininosuccinate synthase: BCM27_14390.
(3) N-(L-Arginino)succinate => L-Arginine + Fumarate. N-(L-Arginino)succinate <=> Fumarate + L-Arginine (R01086, EC 4.3.2.1). Catalysed by argininosuccinate lyase: BCM27_14385.

Reaction sequence 3 (genes listed for only part of it):
(1) Ammonia => L-Glutamine. ATP + L-Glutamate + Ammonia <=> ADP + Orthophosphate + L-Glutamine (R00253, EC 6.3.1.2). Catalysed by glutamine synthetase: BCM27_07135, BCM27_12895, BCM27_15760, BCM27_15795, BCM27_24815.
(2) L-Glutamine => Carbamoyl phosphate. 2 ATP + L-Glutamine + HCO3- + H2O <=> 2 ADP + Orthophosphate + L-Glutamate + Carbamoyl phosphate (R00575, EC 6.3.5.5). Catalysed by carbamoyl-phosphate synthase large subunit: BCM27_12050; carbamoyl-phosphate synthase small subunit: BCM27_12045.
(3) Carbamoyl phosphate => L-Citrulline. Reaction R01398 (BCM27_14400), as in step 1 of reaction sequence 2.
(4) L-Citrulline => N-(L-Arginino)succinate. Reaction R01954 (BCM27_14390), as in step 2 of reaction sequence 2.
(5) N-(L-Arginino)succinate => L-Arginine. Reaction R01086 (BCM27_14385), as in step 3 of reaction sequence 2.
(6) L-Arginine => CO2 + Ammonia. Reaction R13308. No gene is listed for this step.

Further reactions:
* L-Arginine => L-Ornithine + Urea. L-Arginine + H2O <=> L-Ornithine + Urea (R00551, EC 3.5.3.1). Catalysed by arginase: BCM27_01760.
* L-Glutamate <=> Ammonia. L-Glutamate + NAD+ + H2O <=> 2-Oxoglutarate + Ammonia + NADH + H+ (R00243, EC 1.4.1.2). Catalysed by glutamate dehydrogenase: BCM27_10485.
* L-Glutamate <=> Ammonia. L-Glutamate + NADP+ + H2O <=> 2-Oxoglutarate + Ammonia + NADPH + H+ (R00248, EC 1.4.1.4). Catalysed by glutamate dehydrogenase (NADP+): BCM27_13745.
* L-Arginine <=> L-Citrulline. L-Arginine + H2O <=> L-Citrulline + Ammonia (R00552, EC 3.5.3.6). Catalysed by arginine deiminase: BCM27_07775.
* L-Glutamine => Ammonia. L-Glutamine + H2O <=> L-Glutamate + Ammonia (R00256, EC 3.5.1.2, 6.3.5.5). Catalysed by glutaminase: BCM27_06150, BCM27_10105; carbamoyl-phosphate synthase large subunit: BCM27_12050; carbamoyl-phosphate synthase small subunit: BCM27_12045; phosphoribosylformylglycinamidine synthase subunit PurQ / glutaminase: BCM27_04170.
* Urea <=> Urea-1-carboxylate. ATP + Urea + HCO3- <=> ADP + Orthophosphate + Urea-1-carboxylate (R00774, EC 6.3.4.6). Catalysed by urea/guanidine carboxylase: BCM27_20050.
* Urea-1-carboxylate => CO2. Urea-1-carboxylate + H2O <=> 2 CO2 + 2 Ammonia (R00005, EC 3.5.1.54). Catalysed by allophanate hydrolase: BCM27_20045.
* Urea => Ammonia + HCO3-. Urea + 2 H2O <=> HCO3- + 2 Ammonia (R13420, EC 3.5.1.5). Catalysed by urease subunit alpha: BCM27_13970; urease subunit beta: BCM27_13975; urease subunit gamma: BCM27_13980.
* 2-Oxoglutarate => L-Glutamate. L-Alanine + 2-Oxoglutarate <=> Pyruvate + L-Glutamate (R00258, EC 2.6.1.2). Catalysed by alanine-synthesizing transaminase: BCM27_22450.

This pathway is Arginine biosynthesis - Gordonia terrae.
KEGG pathway gta00220
Class: Metabolism > Amino acid metabolism

Modules complete in this genome:
* Ornithine biosynthesis, glutamate => ornithine (M00028)
* Arginine biosynthesis, ornithine => arginine (M00844)
